One subsystem of Flavobacterium_frigidarium_S12_bc09__testmultiplegenomes.RAST.fbamodel (TheMEMOLab/SalmonMicrobialGenomeAtlas_SMGA), a genome-scale metabolic model of Flavobacterium frigidarium: 7 reactions and 8 genes.
The model file names no subsystems; reactions are grouped by the subsystem or pathway that their identifiers have in BiGG, VMH, KEGG or MetaCyc, so a group may be only a fragment of its pathway.

1. Maltose phosphate 1 beta D glucosyltransferase, EC 2.4.1.8
   Phosphate + Maltose <=> D-Glucose + beta-D-Glucose 1-phosphate  (cytosol_0)
   Genes: Flavobacterium_frigidarium_S12_bc09__testmultiplegenomes.RAST.CDS.2890

2. alpha,alpha-Trehalose:orthophosphate beta-D-glucosyltransferase, EC 2.4.1.64
   Phosphate + TRHL <=> D-Glucose + beta-D-Glucose 1-phosphate  (cytosol_0)
   Genes: Flavobacterium_frigidarium_S12_bc09__testmultiplegenomes.RAST.CDS.2890

3. beta-D-Glucose 1-phosphate 1,6-phosphomutase, EC 5.4.2.6
   beta-D-Glucose 1-phosphate <=> beta-D-Glucose 6-phosphate  (cytosol_0)
   Genes: Flavobacterium_frigidarium_S12_bc09__testmultiplegenomes.RAST.CDS.2889

4. Trehalose-6-phosphate phosphohydrolase, EC 3.1.3.12
   H2O + Trehalose 6-phosphate => Phosphate + TRHL  (cytosol_0)
   Genes: Flavobacterium_frigidarium_S12_bc09__testmultiplegenomes.RAST.CDS.1695

5. cellobiose glucohydrolase, EC 3.2.1.21, 3.2.1.74
   H2O + CELB => 2 D-Glucose  (cytosol_0)
   Genes: Flavobacterium_frigidarium_S12_bc09__testmultiplegenomes.RAST.CDS.512 or Flavobacterium_frigidarium_S12_bc09__testmultiplegenomes.RAST.CDS.879 or Flavobacterium_frigidarium_S12_bc09__testmultiplegenomes.RAST.CDS.1061

6. sucrose phosphate alpha D glucosyltransferase, EC 2.4.1.7
   Phosphate + Sucrose <=> D-Fructose + Glucose-1-phosphate  (cytosol_0)
   Genes: Flavobacterium_frigidarium_S12_bc09__testmultiplegenomes.RAST.CDS.382

7. ATP alpha D glucose 1 phosphate adenylyltransferase, EC 2.7.7.27
   ATP + Glucose-1-phosphate => PPi + ADPglucose  (cytosol_0)
   Genes: Flavobacterium_frigidarium_S12_bc09__testmultiplegenomes.RAST.CDS.1437

Genes: Flavobacterium_frigidarium_S12_bc09__testmultiplegenomes.RAST.CDS.1437, Flavobacterium_frigidarium_S12_bc09__testmultiplegenomes.RAST.CDS.2890, Flavobacterium_frigidarium_S12_bc09__testmultiplegenomes.RAST.CDS.1695, Flavobacterium_frigidarium_S12_bc09__testmultiplegenomes.RAST.CDS.2889, Flavobacterium_frigidarium_S12_bc09__testmultiplegenomes.RAST.CDS.512, Flavobacterium_frigidarium_S12_bc09__testmultiplegenomes.RAST.CDS.879, Flavobacterium_frigidarium_S12_bc09__testmultiplegenomes.RAST.CDS.1061, Flavobacterium_frigidarium_S12_bc09__testmultiplegenomes.RAST.CDS.382

Subsystem: Starch and sucrose metabolism